EMBL GEMs Flavobacterium subsaxonicum WB 4 1 42 DSM 21790: NAD Metabolism
Organism: Flavobacterium subsaxonicum WB 4 1 42 DSM 21790
4 reactions and 3 genes.
The model file names no subsystems; reactions are grouped by the subsystem or pathway that their identifiers have in BiGG, VMH, KEGG or MetaCyc, so a group may be only a fragment of its pathway.

- ATP + Deamino-NAD+ + L-Glutamine + H2O → AMP + L-Glutamate + H+ + NAD+ + Diphosphate in the cytosol. Nicotinate-mononucleotide adenylyltransferase (EC 6.3.5.1), encoded by WP_026991321.1.
- H2O + NMN → Phosphate + N Ribosylnicotinamide C11H15N2O5 in the cytosol. Nicotinamide ribonucleotide phosphohydrolase (EC 3.1.3.5), encoded by WP_026990592.1 or WP_026991477.1.
- ATP + Nicotinate D-ribonucleoside → ADP + H+ + Nicotinate D-ribonucleotide in the cytosol. Nicotinate D-ribonucleotide synthase (ATP) (EC 2.7.1.173), encoded by WP_026991477.1.
- H2O + Nicotinate D-ribonucleotide → Phosphate + Nicotinate D-ribonucleoside in the cytosol. 5'-nucleotidase (EC 3.1.3.5), encoded by WP_026990592.1 or WP_026991477.1.

Genes: WP_026991321.1, WP_026991477.1, WP_026990592.1